Pathway: Novobiocin biosynthesis - Actinobacteria bacterium
KEGG pathway abai00401
Organism: Actinobacteria bacterium (Prokaryotes > Bacteria > Actinomycetota > unclassified Actinomycetes)
Derived from the reference map by orthology, which does not show that the pathway is active here.
Only part of this genome's gene assignments is listed here.
Class: Metabolism > Biosynthesis of other secondary metabolites

Reactions
* L-Tyrosine <=> 3-(4-Hydroxyphenyl)pyruvate. L-Tyrosine + 2-Oxoglutarate <=> 3-(4-Hydroxyphenyl)pyruvate + L-Glutamate (R00734, EC 2.6.1.1, 2.6.1.9). Catalysed by aspartate aminotransferase: IMCC26256_11661; histidinol-phosphate aminotransferase: IMCC26256_111254.
* Prephenate => 3-(4-Hydroxyphenyl)pyruvate. Prephenate + NAD+ <=> 3-(4-Hydroxyphenyl)pyruvate + CO2 + NADH + H+ (R01728, EC 1.3.1.12). Catalysed by prephenate dehydrogenase: IMCC26256_111111.
